Organism: Lentinula edodes. Proteins placed by automatic annotation (unreviewed entries).

Other members. Genes: LENED_003178 (A0A1Q3E335)

Pathway: protoheme biosynthesis (porphyrin-containing compound metabolism) in Lentinula edodes.
